Pathway: RNA polymerase - Dyella japonica
KEGG pathway dja03020
Organism: Dyella japonica (Prokaryotes > Bacteria > other Gammaproteobacteria > Dyella)
The steps and any description are KEGG's general ones. This genome's genes are matched to them by orthology.
Class: Genetic Information Processing > Transcription

[Genes]
rpoB (HY57_18580): DNA-directed RNA polymerase subunit beta [K03043; EC 2.7.7.6]
HY57_18575: DNA-directed RNA polymerase subunit beta' [K03046; EC 2.7.7.6]
HY57_18425: DNA-directed RNA polymerase subunit alpha [K03040; EC 2.7.7.6]
HY57_05865: DNA-directed RNA polymerase subunit omega [K03060; EC 2.7.7.6]
